Mycoplasma mycoides subsp. mycoides SC PG1

Carbohydrate-active enzymes of this genome, by CAZy family (locus or protein name [GenBank protein]).
Taxonomy ID: 44101
Lineage: cellular organisms; Bacteria; Tenericutes; Mollicutes; Mycoplasmatales; Mycoplasmataceae; Mycoplasma; Mycoplasma mycoides group; Mycoplasma mycoides; Mycoplasma mycoides subsp. mycoides
Glycoside Hydrolases (GH) in 4 proteins; GlycosylTransferases (GT) in 10 proteins; Carbohydrate Esterases (CE) in 1 proteins

GH1
  MSC_0840 (Bgl) [CAE77454.1]
GH13
  MSC_0748 (AglA) (probable fragment) [CAE77366.1]
GH31
  MSC_0162 (Xyls) [CAE76807.1]
GH38
  MSC_0845 [CAE77458.1]
GT2
  MSC_0108 (Epsg) [CAE76760.1]
  MSC_0109 (Cps) [CAE76761.1]
  MSC_0973 (probable fragment) [CAE77582.1]
  MSC_0974 (Cps) (probable fragment) [CAE77583.1]
  MSC_0980 (probable fragment) [CAE77589.1]
  MSC_0982 (Cps) (probable fragment) [CAE77591.1]
  MSC_0987 (probable fragment) [CAE77596.1]
  MSC_0988 (Cps) [CAE77597.1]
  MSC_0993 (Epsg) [CAE77602.1]
GTnc
  MSC_0771 (Cps) [CAE77389.1]
CE9
  MSC_0533 (NagA) [CAE77159.1]